Clusters of the STRING functional association network
Organism: Gossypium raimondii

Protein of unknown function (DUF760), and Protein EXECUTER 1/2: A0A0D2NPE0, A0A0D2QVH9, A0A0D2R4I9, A0A0D2VZG2, A0A0D2W3N3
TP53 regulates transcription of additional cell cycle genes whose exact role in the p53 pathway remain uncertain: A0A0D2MWK3, A0A0D2N7Y3, A0A0D2P4L9, A0A0D2P5N7, A0A0D2Q2E5, A0A0D2QD05, A0A0D2QTV6, A0A0D2RKV4, A0A0D2RR77, A0A0D2S5U2, A0A0D2T411, A0A0D2T4N4, A0A0D2T753, A0A0D2TBR9, A0A0D2TNC5, A0A0D2U5Y1, A0A0D2U7J3, A0A0D2W5C2
Mixed, incl. Lysine methyltransferase, and 25S rRNA (uridine-N(3))-methyltransferase BMT5-like: A0A0D2N369, A0A0D2NUU2, A0A0D2P333, A0A0D2PK03, A0A0D2PXT3, A0A0D2Q116, A0A0D2QB03, A0A0D2QGJ3, A0A0D2QH03, A0A0D2QPT4, A0A0D2QW75, A0A0D2R0A9, A0A0D2R113, A0A0D2R3Y1, A0A0D2R5B1, A0A0D2RF17, A0A0D2RII6, A0A0D2RSC0, A0A0D2RVP5, A0A0D2S226, A0A0D2SM42, A0A0D2SU31, A0A0D2SUU2, A0A0D2SXZ0, A0A0D2TQU0, A0A0D2ULQ4, A0A0D2UTA5, A0A0D2UU73, A0A0D2UY51, A0A0D2VAV3, A0A0D2VFN4, A0A0D2W3P3, A0A0D2W6A5, A0A0D2W882
Lysine methyltransferase, and Gamma-glutamyl-peptidase activity: A0A0D2N369, A0A0D2NUU2, A0A0D2P333, A0A0D2Q116, A0A0D2QW75, A0A0D2R0A9, A0A0D2R113, A0A0D2R5B1, A0A0D2RII6, A0A0D2RVP5, A0A0D2SM42, A0A0D2SUU2, A0A0D2SXZ0, A0A0D2UTA5, A0A0D2UU73, A0A0D2UY51, A0A0D2VAV3
Lysine methyltransferase: A0A0D2N369, A0A0D2NUU2, A0A0D2P333, A0A0D2R0A9, A0A0D2R5B1, A0A0D2RII6, A0A0D2RVP5, A0A0D2UTA5, A0A0D2UU73, A0A0D2UY51
Methyltransferase type 12, and KN17, SH3-like C-terminal domain: A0A0D2N369, A0A0D2R5B1, A0A0D2RVP5, A0A0D2UTA5, A0A0D2UY51
Not2/Not3/Not5, and CCR4-NOT transcription complex subunit 1: A0A0D2P4L9, A0A0D2P5N7, A0A0D2QD05, A0A0D2QTV6, A0A0D2RKV4, A0A0D2RR77, A0A0D2T411, A0A0D2TBR9, A0A0D2TNC5, A0A0D2U5Y1, A0A0D2U7J3, A0A0D2W5C2
Not2/Not3/Not5, and CCR4-NOT transcription complex subunit 1: A0A0D2P5N7, A0A0D2QD05, A0A0D2RKV4, A0A0D2RR77, A0A0D2TBR9, A0A0D2TNC5, A0A0D2U5Y1
Mixed, incl. 25S rRNA (uridine-N(3))-methyltransferase BMT5-like, and Polyketide cyclase/dehydrase-like ORF3: A0A0D2PXT3, A0A0D2QB03, A0A0D2QGJ3, A0A0D2QH03, A0A0D2QPT4, A0A0D2R3Y1, A0A0D2S226, A0A0D2SU31, A0A0D2ULQ4, A0A0D2VFN4, A0A0D2W3P3, A0A0D2W6A5
Mixed, incl. Polyketide cyclase/dehydrase-like ORF3, and AWPM-19-like: A0A0D2QB03, A0A0D2QGJ3, A0A0D2QH03, A0A0D2S226, A0A0D2SU31
Mixed, incl. Nonaspanin (TM9SF), and Plant PDR ABC transporter associated: A0A0D2LWC9, A0A0D2LYX2, A0A0D2NBS9, A0A0D2PD86, A0A0D2PRR7, A0A0D2QDB4, A0A0D2QHE8, A0A0D2QP37, A0A0D2QRW7, A0A0D2RER5, A0A0D2RL67, A0A0D2RUU6, A0A0D2S908, A0A0D2SAA6, A0A0D2SC45, A0A0D2SIA2, A0A0D2SWF5, A0A0D2SXS7, A0A0D2SYH2, A0A0D2TDG6, A0A0D2TEP1, A0A0D2TJL9, A0A0D2U2S6, A0A0D2U4Y3, A0A0D2U510, A0A0D2U622, A0A0D2UCI8, A0A0D2UCV5, A0A0D2UNG9, A0A0D2VER4, A0A0D2VI70, A0A0D2VXL0, A0A0D2VZI6
Mixed, incl. Plant PDR ABC transporter associated, and Nonaspanin (TM9SF): A0A0D2LYX2, A0A0D2PD86, A0A0D2PRR7, A0A0D2QDB4, A0A0D2QHE8, A0A0D2QP37, A0A0D2QRW7, A0A0D2RER5, A0A0D2RL67, A0A0D2S908, A0A0D2SAA6, A0A0D2SC45, A0A0D2SIA2, A0A0D2SWF5, A0A0D2SYH2, A0A0D2TDG6, A0A0D2TJL9, A0A0D2U510, A0A0D2U622, A0A0D2UNG9, A0A0D2VER4, A0A0D2VI70, A0A0D2VXL0, A0A0D2VZI6
Mixed, incl. ATP-binding cassette transporter, PDR-like subfamily G, domain 2, and Spermine/spermidine synthase domain: A0A0D2LYX2, A0A0D2PD86, A0A0D2QDB4, A0A0D2QHE8, A0A0D2QP37, A0A0D2QRW7, A0A0D2RER5, A0A0D2S908, A0A0D2SAA6, A0A0D2SIA2, A0A0D2SWF5, A0A0D2TDG6, A0A0D2U510, A0A0D2U622, A0A0D2VXL0, A0A0D2VZI6
Mixed, incl. Spermine/spermidine synthase domain, and Methyltransferase domain: A0A0D2PD86, A0A0D2QDB4, A0A0D2QHE8, A0A0D2QRW7, A0A0D2RER5, A0A0D2S908, A0A0D2SAA6, A0A0D2SWF5, A0A0D2U510, A0A0D2U622, A0A0D2VZI6
Mixed, incl. Spermine/spermidine synthase domain, and Methyltransferase domain: A0A0D2PD86, A0A0D2QDB4, A0A0D2QRW7, A0A0D2S908, A0A0D2SWF5
PAP2 superfamily, and Nonaspanin (TM9SF): A0A0D2RL67, A0A0D2SC45, A0A0D2SYH2, A0A0D2UNG9, A0A0D2VER4
Nonaspanin (TM9SF): A0A0D2LWC9, A0A0D2NBS9, A0A0D2SXS7, A0A0D2U4Y3, A0A0D2UCV5
Mixed, incl. Chloride, and Transcription factor DIVARICATA-like: A0A0D2M5W5, A0A0D2NKG7, A0A0D2NLJ5, A0A0D2NRQ4, A0A0D2P917, A0A0D2PHP5, A0A0D2PKL4, A0A0D2PMB2, A0A0D2PRN6, A0A0D2Q0C6, A0A0D2Q8W4, A0A0D2QAI9, A0A0D2QCD0, A0A0D2QD34, A0A0D2QJD1, A0A0D2QSK9, A0A0D2R4Y8, A0A0D2R5A7, A0A0D2RB70, A0A0D2REE6, A0A0D2RJH5, A0A0D2RNN1, A0A0D2RUS9, A0A0D2RZ10, A0A0D2S8B3, A0A0D2S8Q6, A0A0D2SK61, A0A0D2SMZ1, A0A0D2SNF7, A0A0D2SS72, A0A0D2SW84, A0A0D2T028, A0A0D2T8A1, A0A0D2TEV8, A0A0D2TGI1, A0A0D2TK88, A0A0D2TSP3, A0A0D2TV12, A0A0D2U0X4, A0A0D2UEK9, A0A0D2UGQ2, A0A0D2UGR4, A0A0D2UU72, A0A0D2UUY4, A0A0D2UYV7, A0A0D2V559, A0A0D2W661
Mixed, incl. Transcription factor DIVARICATA-like, and Actin filament severing: A0A0D2NLJ5, A0A0D2NRQ4, A0A0D2PKL4, A0A0D2PMB2, A0A0D2PRN6, A0A0D2QAI9, A0A0D2QCD0, A0A0D2QD34, A0A0D2QSK9, A0A0D2R5A7, A0A0D2RB70, A0A0D2REE6, A0A0D2RJH5, A0A0D2RUS9, A0A0D2SK61, A0A0D2SW84, A0A0D2T028, A0A0D2T8A1, A0A0D2TGI1, A0A0D2TK88, A0A0D2U0X4, A0A0D2UGQ2, A0A0D2UYV7, A0A0D2V559
Mixed, incl. Transcription factor DIVARICATA-like, and Villin headpiece domain: A0A0D2PMB2, A0A0D2PRN6, A0A0D2QAI9, A0A0D2QD34, A0A0D2R5A7, A0A0D2REE6, A0A0D2RJH5, A0A0D2SK61, A0A0D2T8A1, A0A0D2TK88, A0A0D2UGQ2, A0A0D2UYV7, A0A0D2V559
Protein WUSCHEL-like, and Intramembrane lipid transporter activity: A0A0D2PMB2, A0A0D2PRN6, A0A0D2R5A7, A0A0D2REE6, A0A0D2SK61, A0A0D2T8A1
Transcription factor DIVARICATA-like, and Anaerobic respiration: A0A0D2NLJ5, A0A0D2NRQ4, A0A0D2PKL4, A0A0D2QCD0, A0A0D2RUS9, A0A0D2T028, A0A0D2TGI1
Mixed, incl. Chloride, and KpsF-like, SIS domain: A0A0D2M5W5, A0A0D2NKG7, A0A0D2P917, A0A0D2PHP5, A0A0D2Q0C6, A0A0D2Q8W4, A0A0D2RNN1, A0A0D2RZ10, A0A0D2S8B3, A0A0D2S8Q6, A0A0D2SMZ1, A0A0D2SNF7, A0A0D2SS72, A0A0D2TEV8, A0A0D2TV12, A0A0D2UEK9, A0A0D2UU72, A0A0D2UUY4, A0A0D2W661
Chloride, and Intramembrane lipid transporter activity: A0A0D2M5W5, A0A0D2PHP5, A0A0D2Q8W4, A0A0D2RNN1, A0A0D2RZ10, A0A0D2S8B3, A0A0D2S8Q6, A0A0D2SS72, A0A0D2TV12, A0A0D2UEK9, A0A0D2UU72, A0A0D2UUY4, A0A0D2W661
Chloride, and Positive regulation of seed germination: A0A0D2M5W5, A0A0D2PHP5, A0A0D2RZ10, A0A0D2S8Q6, A0A0D2SS72, A0A0D2TV12, A0A0D2UEK9
KpsF-like, SIS domain, and Transporter associated domain: A0A0D2NKG7, A0A0D2P917, A0A0D2Q0C6, A0A0D2SMZ1, A0A0D2SNF7, A0A0D2TEV8
Ancient conserved domain protein family, and Haemolysin-III related: A0A0D2MFV5, A0A0D2P8T1, A0A0D2PGG3, A0A0D2PMH0, A0A0D2PNM2, A0A0D2Q0C5, A0A0D2Q9Z7, A0A0D2QF16, A0A0D2QSF3, A0A0D2QZR1, A0A0D2RFY0, A0A0D2RNQ6, A0A0D2S7G4, A0A0D2SIA9, A0A0D2SJ04, A0A0D2SNQ3, A0A0D2TS92, A0A0D2U9S1, A0A0D2VHP7
Haemolysin-III related, and Ancient conserved domain protein family: A0A0D2Q0C5, A0A0D2Q9Z7, A0A0D2QF16, A0A0D2QSF3, A0A0D2RFY0, A0A0D2RNQ6, A0A0D2SIA9, A0A0D2SJ04, A0A0D2TS92, A0A0D2U9S1, A0A0D2VHP7
Haemolysin-III related, and Palmitoyl protein thioesterase: A0A0D2Q0C5, A0A0D2QF16, A0A0D2QSF3, A0A0D2SIA9, A0A0D2TS92
Mixed, incl. POT family, and High-affinity secondary active nitrite transmembrane transporter activity: A0A0D2N847, A0A0D2ND04, A0A0D2NEW7, A0A0D2NYR5, A0A0D2PNF3, A0A0D2PUB3, A0A0D2PWZ0, A0A0D2Q0I6, A0A0D2QGS4, A0A0D2QI78, A0A0D2QV62, A0A0D2R8U0, A0A0D2RES6, A0A0D2RGG0, A0A0D2RYE4, A0A0D2S905, A0A0D2SDI2, A0A0D2SGL3, A0A0D2SIK3, B456_N021500, A0A0D2SYS7, A0A0D2T0U7, A0A0D2T5U8, A0A0D2T985, A0A0D2TC29, A0A0D2TL44, A0A0D2TNA9, A0A0D2TQA2, A0A0D2TXQ0, A0A0D2TY67, B456_N021400, A0A0D2UUC9, A0A0D2V5U4, A0A0D2V6G8, A0A0D2VAS5, A0A0D2VEK0, A0A0D2VGU3, A0A0D2VR12, A0A0D2VVD0
Mixed, incl. Nitrate assimilation, and High-affinity secondary active nitrite transmembrane transporter activity: A0A0D2ND04, A0A0D2NEW7, A0A0D2NYR5, A0A0D2PUB3, A0A0D2PWZ0, A0A0D2QGS4, A0A0D2QI78, A0A0D2RES6, A0A0D2RYE4, A0A0D2S905, A0A0D2SDI2, A0A0D2SGL3, A0A0D2T0U7, A0A0D2TC29, A0A0D2TL44, A0A0D2TXQ0, A0A0D2TY67, A0A0D2UUC9, A0A0D2V6G8, A0A0D2VAS5, A0A0D2VGU3, A0A0D2VR12
Mixed, incl. High-affinity secondary active nitrite transmembrane transporter activity, and Nitrate assimilation: A0A0D2NEW7, A0A0D2NYR5, A0A0D2PUB3, A0A0D2PWZ0, A0A0D2QGS4, A0A0D2QI78, A0A0D2RES6, A0A0D2S905, A0A0D2T0U7, A0A0D2TC29, A0A0D2TL44, A0A0D2TY67, A0A0D2V6G8, A0A0D2VAS5, A0A0D2VGU3, A0A0D2VR12
Mixed, incl. Gibberellic acid homeostasis, and Peptidase M10A, catalytic domain: A0A0D2PWZ0, A0A0D2QGS4, A0A0D2RES6, A0A0D2TC29, A0A0D2VR12
Mixed, incl. High-affinity secondary active nitrite transmembrane transporter activity, and Phloem loading: A0A0D2NEW7, A0A0D2NYR5, A0A0D2PUB3, A0A0D2T0U7, A0A0D2TL44, A0A0D2V6G8, A0A0D2VGU3
Gibberellic acid homeostasis, and Nitrate transmembrane transport: A0A0D2ND04, A0A0D2RYE4, A0A0D2SDI2, A0A0D2SGL3, A0A0D2TXQ0
Mixed, incl. Dimerisation domain, and NRT1/PTR family: A0A0D2N847, A0A0D2PNF3, A0A0D2Q0I6, A0A0D2QV62, A0A0D2R8U0, A0A0D2RGG0, A0A0D2SIK3, B456_N021500, A0A0D2SYS7, A0A0D2T5U8, A0A0D2T985, A0A0D2TQA2, B456_N021400, A0A0D2V5U4, A0A0D2VEK0, A0A0D2VVD0
Mixed, incl. Protein of unknown function (DUF3675) , and Dipeptide transport: A0A0D2N847, A0A0D2RGG0, A0A0D2SIK3, A0A0D2SYS7, A0A0D2T5U8, A0A0D2T985, A0A0D2VEK0, A0A0D2VVD0
NRT1/PTR family, and Dimerisation domain: A0A0D2Q0I6, A0A0D2QV62, A0A0D2R8U0, B456_N021500, B456_N021400
Mixed, incl. DVL, and Proteolipid membrane potential modulator: A0A0D2LXR4, A0A0D2MFC9, A0A0D2MFI5, A0A0D2MVI8, A0A0D2NEL6, A0A0D2NQ78, A0A0D2NS90, A0A0D2NUG8, A0A0D2NZU9, A0A0D2PT05, A0A0D2PX83, A0A0D2QCJ8, A0A0D2QHV7, A0A0D2QJM8, A0A0D2QKZ9, A0A0D2QT30, A0A0D2QT84, A0A0D2QZP3, A0A0D2RDP7, A0A0D2RDS3, A0A0D2RHS6, A0A0D2RLQ7, A0A0D2RMI3, A0A0D2RQ94, A0A0D2RR52, A0A0D2RU51, A0A0D2S0U5, A0A0D2S1J7, A0A0D2SGB7, A0A0D2SGX3, A0A0D2SJB2, A0A0D2SJD6, A0A0D2SM80, A0A0D2SRH2, A0A0D2SZ62, A0A0D2T2H6, A0A0D2T4E5, A0A0D2T5H9, A0A0D2T617, A0A0D2TAC7, A0A0D2TFE9, A0A0D2U2R1, A0A0D2UA99, A0A0D2UAB3, A0A0D2UCT6, A0A0D2UGZ7, A0A0D2USS5, A0A0D2UWX5, A0A0D2V8L3, A0A0D2VE94, A0A0D2VEU1, A0A0D2VIG4, A0A0D2W997
Mixed, incl. DVL, and Proteolipid membrane potential modulator: A0A0D2LXR4, A0A0D2MFC9, A0A0D2NQ78, A0A0D2NS90, A0A0D2NUG8, A0A0D2NZU9, A0A0D2PT05, A0A0D2PX83, A0A0D2QCJ8, A0A0D2QHV7, A0A0D2QJM8, A0A0D2QKZ9, A0A0D2QT30, A0A0D2QT84, A0A0D2RDS3, A0A0D2RHS6, A0A0D2RLQ7, A0A0D2RMI3, A0A0D2RR52, A0A0D2S0U5, A0A0D2S1J7, A0A0D2SGX3, A0A0D2SJD6, A0A0D2SM80, A0A0D2SZ62, A0A0D2T2H6, A0A0D2T4E5, A0A0D2T5H9, A0A0D2TAC7, A0A0D2UA99, A0A0D2UCT6, A0A0D2UGZ7, A0A0D2V8L3, A0A0D2VE94, A0A0D2VEU1, A0A0D2VIG4
